Lipoprotein biosynthesis (diacylglyceryl transfer) in Myroides guanonis

Class: Protein modification. Proteins placed by automatic annotation (unreviewed entries).

Member: phosphatidylglycerol--prolipoprotein diacylglyceryl transferase (EC 2.5.1.145). Genes: lgt (SAMN04487893_101285, A0A1I3LES6)
  L-cysteinyl-[prolipoprotein] + a 1,2-diacyl-sn-glycero-3-phospho-(1'-sn-glycerol) = an S-1,2-diacyl-sn-glyceryl-L-cysteinyl-[prolipoprotein] + sn-glycerol 1-phosphate + H(+) [RHEA:56712]
